Trehalose biosynthesis in Modestobacter italicus

Class: Glycan biosynthesis. Proteins placed by automatic annotation (unreviewed entries).

Member: trehalose-phosphatase (EC 3.1.3.12). Genes: MODMU_5523 (I4F5I0)
  alpha,alpha-trehalose 6-phosphate + H2O = alpha,alpha-trehalose + phosphate [RHEA:23420]
Other members. Genes: treZ (MODMU_3665, I4F0B2)
